Cyanate degradation

Organism: Corchorus olitorius
Source: Plant Reactome R-COL-1119586; GO: cyanate catabolic process (GO:0009440)

Inferred computationally, by protein orthology, from the curated rice pathway; names of forms and residue numbers follow that pathway's proteins.

Parent pathway: Inorganic nutrients metabolism

Steps in order:

(1) Cyanate lyase
Inputs: HCO3- + cyanate + H+
Outputs: CO2 + carbamate
Location: cytosol
Enzyme or catalyst: A0A1R3JKJ9, cyanate hydratase activity (EC 4.2.1.104)
Where:
  HCO3- = hydrogencarbonate
Leads to: step 2

(2) carbonic anhydrase
Inputs: CO2 + H2O
Outputs: HCO3-
Location: cytosol
Enzyme or catalyst: carbonate dehydratase, carbonate dehydratase activity (EC 4.2.1.1)
Where:
  carbonate dehydratase = any of A0A1R3HDE5, Homologues of bifunctional monodehydroascorbate reductase and carbonic anhydrasenectarin-3 precursor (LOC_OS08G32750), Homologues of carbonic anhydrase (LOC_OS01G45274), A0A1R3GZF9
  Homologues of bifunctional monodehydroascorbate reductase and carbonic anhydrasenectarin-3 precursor (LOC_OS08G32750) = any of A0A1R3HTJ8, A0A1R3G8D7, A0A1R3J9N4
  Homologues of carbonic anhydrase (LOC_OS01G45274) = any of A0A1R3HBJ8, A0A1R3HH53, A0A1R3HBH2, A0A1R3ICG4

Participating genes (10): A0A1R3G8D7, A0A1R3GZF9, A0A1R3HBH2, A0A1R3HBJ8, A0A1R3HDE5, A0A1R3HH53, A0A1R3HTJ8, A0A1R3ICG4, A0A1R3J9N4, A0A1R3JKJ9